Nitrotoluene degradation in unclassified Ruminococcaceae (metagenomic species pangenome msp_0678)
Subsystem of Gut microbiome atlas model msp_0678, a genome-scale metabolic model of unclassified Ruminococcaceae (metagenomic species pangenome msp_0678). It holds 3 reactions.
The model file names no subsystems; reactions are grouped by the subsystem or pathway that their identifiers have in BiGG, VMH, KEGG or MetaCyc, so a group may be only a fragment of its pathway.

reaction | equation | compartment | EC | gene rule | PMID
rxn07804 | 2 NADPH + 2 H+ + Trinitrotoluene → H2O + 2 NADP + 4-Hydroxylamino-2,6-dinitrotoluene | cytosol | 1.-.-.- | - | -
rxn07807 | 2 NADH + 2 H+ + Trinitrotoluene → H2O + 2 NAD + 4-Hydroxylamino-2,6-dinitrotoluene | cytosol | 1.-.-.- | - | -
rxn07832 | 2 NADH + 2 H+ + Trinitrotoluene ⇌ H2O + 2 NAD + 2-Hydroxylamino-4,6-dinitrotoluene | cytosol | 1.-.-.- | - | -